MapMan bin: Carbohydrate metabolism > nucleotide sugar biosynthesis > GDP-L-fucose biosynthesis > de novo biosynthesis
Species: Acer truncatum
Database: MapMan bin assignment (PLAZA 5.0)
Identifier: 3.13.2.1
Parent bin: Carbohydrate metabolism > nucleotide sugar biosynthesis > GDP-L-fucose biosynthesis
Child terms with annotated genes: Carbohydrate metabolism > nucleotide sugar biosynthesis > GDP-L-fucose biosynthesis > de novo biosynthesis > GDP-D-mannose 4,6-dehydratase (MUR1) (1); Carbohydrate metabolism > nucleotide sugar biosynthesis > GDP-L-fucose biosynthesis > de novo biosynthesis > GDP-L-fucose synthase (1)

Carbohydrate metabolism > nucleotide sugar biosynthesis > GDP-L-fucose biosynthesis > de novo biosynthesis > GDP-D-mannose 4,6-dehydratase (MUR1) (1):
Atru.chr3.783

Carbohydrate metabolism > nucleotide sugar biosynthesis > GDP-L-fucose biosynthesis > de novo biosynthesis > GDP-L-fucose synthase (1):
Atru.chr7.401
